MapMan bin: DNA damage response > DNA repair polymerase activities > DNA polymerase zeta heterodimer > catalytic subunit REV3
Species: Gossypium hirsutum
Database: MapMan bin assignment (PLAZA 5.0)
Identifier: 14.2.6.1
Parent bin: DNA damage response > DNA repair polymerase activities > DNA polymerase zeta heterodimer

Genes assigned to this bin (2):
- Gohir.A08G210100
- Gohir.D08G227001
